Pathway: Novobiocin biosynthesis - Corynebacterium humireducens
KEGG pathway chm00401
Organism: Corynebacterium humireducens (Prokaryotes > Bacteria > Actinomycetota > Corynebacterium)
Derived from the reference map by orthology, which does not show that the pathway is active here.
Class: Metabolism > Biosynthesis of other secondary metabolites

Reactions
L-Tyrosine <=> 3-(4-Hydroxyphenyl)pyruvate. L-Tyrosine + 2-Oxoglutarate <=> 3-(4-Hydroxyphenyl)pyruvate + L-Glutamate (R00734, EC 2.6.1.9). Catalysed by histidinol-phosphate aminotransferase: B842_00765, B842_08515.
Prephenate => 3-(4-Hydroxyphenyl)pyruvate. Prephenate + NAD+ <=> 3-(4-Hydroxyphenyl)pyruvate + CO2 + NADH + H+ (R01728, EC 1.3.1.12). Catalysed by prephenate dehydrogenase: B842_00790.
